# Bv6_144010_ryau targets (part 1 of 4)

Organism: Beta vulgaris
Source: PlantRegMap
Method: promoter scan with the factor's binding motif, no further support

Genes with the motif in their promoter (7116):
Bv1_000040_cpku, Bv1_000090_pnxw, Bv1_000110_apyy, Bv1_000120_fdjg, Bv1_000150_wzah, Bv1_000160_utwn, Bv1_000200_iemq, Bv1_000210_pnqr, Bv1_000220_aysj, Bv1_000280_pzof, Bv1_000290_dnyg, Bv1_000300_xgug, Bv1_000310_ofuz, Bv1_000320_hyix, Bv1_000340_ezio, Bv1_000370_tgrr, Bv1_000380_fhar, Bv1_000400_zfic, Bv1_000410_qumn, Bv1_000430_twmo, Bv1_000500_ghtj, Bv1_000540_ffrq, Bv1_000550_aahw, Bv1_000560_nkif, Bv1_000600_gmir,
Bv1_000630_qkxk, Bv1_000800_agef, Bv1_000820_xiej, Bv1_000870_grrg, Bv1_000900_djas, Bv1_000970_ndes, Bv1_000990_npks, Bv1_001040_xizw, Bv1_001060_ysrx, Bv1_001070_xpyp, Bv1_001080_nsyq, Bv1_001160_hqtc, Bv1_001180_ptoj, Bv1_001200_oroi, Bv1_001210_guzj, Bv1_001220_nywa, Bv1_001260_iquc, Bv1_001300_zice, Bv1_001510_answ, Bv1_001550_ptqf, Bv1_001570_qucw, Bv1_001640_shuh, Bv1_001710_iqfr, Bv1_001810_sads, Bv1_001910_imjw,
Bv1_001920_wzqf, Bv1_001960_zruk, Bv1_001980_txmr, Bv1_002090_gcco, Bv1_002170_cste, Bv1_002201z6, Bv1_002240_rapp, Bv1_002260_hmcs, Bv1_002420_qgwp, Bv1_002450_cgie, Bv1_002460_ypey, Bv1_002490_nyjs, Bv1_002500_ujcg, Bv1_002520_txed, Bv1_002540_sqcd, Bv1_002580_pggp, Bv1_002590_nyks, Bv1_002610_psps, Bv1_002630_fexw, Bv1_002670_jare, Bv1_002700_whci, Bv1_002710_kgfs, Bv1_002740_dwki, Bv1_002760_eowz, Bv1_002840_fojr,
Bv1_002850_gwdi, Bv1_002880_qzmp, Bv1_002900_doao, Bv1_002960_mets, Bv1_002970_spiz, Bv1_003030_ejss, Bv1_003080_pqkd, Bv1_003100_eozj, Bv1_003110_ouma, Bv1_003140_sdgn, Bv1_003150_rgik, Bv1_003180_doeg, Bv1_003260_jsci, Bv1_003300_gwyi, Bv1_003320_qfuz, Bv1_003370_nxxs, Bv1_003460_pfda, Bv1_003500_unja, Bv1_003540_zeaf, Bv1_003590_hirn, Bv1_003640_tkfj, Bv1_003700_qagh, Bv1_003710_pzdo, Bv1_003760_tkgz, Bv1_003780_zfyk,
Bv1_003820_kwau, Bv1_003850_jyhg, Bv1_003910_jemf, Bv1_003960_dren, Bv1_004010_pkxn, Bv1_004020_hacp, Bv1_004040_gcto, Bv1_004050_rawf, Bv1_004060_xhfp, Bv1_004070_xhsz, Bv1_004080_goda, Bv1_004100_zunn, Bv1_004110_eiyp, Bv1_004140_ayfy, Bv1_004150_qicq, Bv1_004190_pnzx, Bv1_004210_zkak, Bv1_004240_girp, Bv1_004290_duxm, Bv1_004340_twtp, Bv1_004370_puyn, Bv1_004380_zyeh, Bv1_004390_xiqq, Bv1_004400_cioy, Bv1_004430_ogpg,
Bv1_004450_duri, Bv1_004490_tyfq, Bv1_004520_shpz, Bv1_004540_jgcq, Bv1_004550_iyof, Bv1_004630_ttyz, Bv1_004640_ejnz, Bv1_004650_scxk, Bv1_004770_yqhk, Bv1_004810_ikds, Bv1_004890_ozqe, Bv1_004910_onte, Bv1_004950_xgfh, Bv1_004960_isam, Bv1_004980_jaoq, Bv1_005030_thpe, Bv1_005040_jdsz, Bv1_005060_wsok, Bv1_005080_arnr, Bv1_005090_azdy, Bv1_005220_jhnf, Bv1_005230_jshn, Bv1_005300_xhke, Bv1_005310_kqfu, Bv1_005320_xngr,
Bv1_005330_angt, Bv1_005340_igmi, Bv1_005350_tmun, Bv1_005370_jowg, Bv1_005390_xmee, Bv1_005400_hpfh, Bv1_005410_ptis, Bv1_005440_xqwr, Bv1_005470_fkzq, Bv1_005580_xkqq, Bv1_005590_mwzd, Bv1_005630_rhpo, Bv1_005650_iegz, Bv1_005670_mrif, Bv1_005690_hemo, Bv1_005760_jnru, Bv1_005820_ctqz, Bv1_005830_tcsw, Bv1_005870_ipmu, Bv1_005881z13, Bv1_005890_hjep, Bv1_005891z14, Bv1_005900_nrme, Bv1_005910_mdsd, Bv1_005980_yzzj,
Bv1_006000_fsif, Bv1_006020_iypr, Bv1_006090_iyhr, Bv1_006160_dntd, Bv1_006180_okio, Bv1_006190_tmni, Bv1_006270_xxie, Bv1_006330_dnji, Bv1_006360_yjut, Bv1_006370_qfxe, Bv1_006380_ceup, Bv1_006420_oxmt, Bv1_006430_wnxf, Bv1_006450_xkmw, Bv1_006460_ongy, Bv1_006540_fwry, Bv1_006590_xhte, Bv1_006660_uxgf, Bv1_006750_ogru, Bv1_006860_yjqt, Bv1_006880_pfpg, Bv1_006920_hzyd, Bv1_006940_paof, Bv1_006950_kwaq, Bv1_006960_zwgs,
Bv1_006970_pjms, Bv1_007030_ymaw, Bv1_007060_zaxs, Bv1_007140_tqgy, Bv1_007180_tpth, Bv1_007210_xqgo, Bv1_007280_ypqi, Bv1_007300_dzsw, Bv1_007340_kufs, Bv1_007390_sswc, Bv1_007430_noww, Bv1_007440_iucq, Bv1_007470_ymzt, Bv1_007480_zqgd, Bv1_007490_pgna, Bv1_007500_twzc, Bv1_007550_oeip, Bv1_007600_pdws, Bv1_007640_pnec, Bv1_007670_mzhe, Bv1_007700_zcga, Bv1_007730_wpom, Bv1_007750_zcgo, Bv1_007770_ztcd, Bv1_007850_oprm,
Bv1_007870_wwur, Bv1_007910_ycni, Bv1_007920_zdfe, Bv1_007950_gjaj, Bv1_007960_usdj, Bv1_007990_hyna, Bv1_008010_rrfg, Bv1_008011z29, Bv1_008020_hkzm, Bv1_008100_mrsx, Bv1_008170_asqk, Bv1_008200_sgzq, Bv1_008220_irwc, Bv1_008230_xjsc, Bv1_008240_hgtx, Bv1_008250_qqgu, Bv1_008271z31, Bv1_008320_qyiu, Bv1_008330_inhn, Bv1_008350_kfrn, Bv1_008380_hspf, Bv1_008390_yufj, Bv1_008440_zwxs, Bv1_008470_hgmo, Bv1_008480_odhe,
Bv1_008490_gruo, Bv1_008500_eeun, Bv1_008560_zkoj, Bv1_008570_imwu, Bv1_008580_xfzg, Bv1_008581z37, Bv1_008610_xuxe, Bv1_008630_pooe, Bv1_008640_cmpp, Bv1_008660_nndp, Bv1_008670_jmpr, Bv1_008680_rczr, Bv1_008690_mmma, Bv1_008740_sden, Bv1_008810_awfn, Bv1_008850_jwpc, Bv1_008870_qwjd, Bv1_008880_kiqi, Bv1_008930_ymtw, Bv1_008950_gadr, Bv1_008960_gomt, Bv1_008980_shaj, Bv1_009030_fdzj, Bv1_009070_pcxr, Bv1_009110_czsg,
Bv1_009220_xjwe, Bv1_009240_zatn, Bv1_009290_cnou, Bv1_009320_tyqr, Bv1_009370_rmjp, Bv1_009390_drmw, Bv1_009410_xxqn, Bv1_009450_urui, Bv1_009460_xrko, Bv1_009570_snro, Bv1_009660_ixnc, Bv1_009671z47, Bv1_009740_kqps, Bv1_009760_mrji, Bv1_009870_kdtn, Bv1_009890_qsyy, Bv1_009960_uztk, Bv1_009980_fpdy, Bv1_009990_fchz, Bv1_010000_warc, Bv1_010010_zqap, Bv1_010031z50, Bv1_010050_cmpi, Bv1_010110_fuzd, Bv1_010140_fqsf,
Bv1_010150_oexy, Bv1_010180_afsd, Bv1_010190_epjo, Bv1_010240_yedn, Bv1_010270_waer, Bv1_010290_ewrm, Bv1_010401z56, Bv1_010410_ewuf, Bv1_010420_fjux, Bv1_010500_eqnr, Bv1_010560_fwax, Bv1_010580_mkge, Bv1_010650_gfpg, Bv1_010730_neta, Bv1_010760_ucze, Bv1_010940_yjik, Bv1_010991z70, Bv1_011020_akra, Bv1_011030_pzmq, Bv1_011040_umth, Bv1_011090_fgfy, Bv1_011100_xymo, Bv1_011110_prwz, Bv1_011160_hwdp, Bv1_011201z73,
Bv1_011290_hpgq, Bv1_011310_kojx, Bv1_011391z82, Bv1_011410_sita, Bv1_011420_xtug, Bv1_011430_rwgn, Bv1_011450_hwmm, Bv1_011500_cydk, Bv1_011510_xysh, Bv1_011570_dmja, Bv1_011580_mkwp, Bv1_011600_gazr, Bv1_011620_nxoz, Bv1_011630_mwgz, Bv1_011650_hxfa, Bv1_011670_nwdc, Bv1_011750_gpjd, Bv1_011760_gtwy, Bv1_011780_ttss, Bv1_011790_qnzs, Bv1_011860_qkpi, Bv1_011870_rmyf, Bv1_011930_tasc, Bv1_011940_pegs, Bv1_011961z95,
Bv1_011990_zmku, Bv1_011991z97, Bv1_012051z100, Bv1_012170_rqfh, Bv1_012180_ukxf, Bv1_012190_rzko, Bv1_012240_pixh, Bv1_012391z110, Bv1_012401z111, Bv1_012420_dchi, Bv1_012480_axnf, Bv1_012490_rxmf, Bv1_012540_orer, Bv1_012550_kfpu, Bv1_012621z120, Bv1_012630_rnof, Bv1_012640_hnhs, Bv1_012721z122, Bv1_012820_wjdo, Bv1_012860_aztz, Bv1_012961z137, Bv1_012970_ydig, Bv1_012981z138, Bv1_012990_hiap, Bv1_013010_zomd,
Bv1_013021z145, Bv1_013060_tjqh, Bv1_013081z150, Bv1_013090_gaqz, Bv1_013100_yemj, Bv1_013140_ccrs, Bv1_013150_dojw, Bv1_013151z154, Bv1_013171z156, Bv1_013200_yeoq, Bv1_013210_skdf, Bv1_013240_jryh, Bv1_013310_eeiw, Bv1_013380_engu, Bv1_013430_rnck, Bv1_013440_wnrw, Bv1_013510_eycp, Bv1_013520_mkik, Bv1_013540_kety, Bv1_013640_gmwi, Bv1_013650_aisu, Bv1_013671z174, Bv1_013680_zuah, Bv1_013750_smoy, Bv1_013800_omfh,
Bv1_013810_ireg, Bv1_013831z181, Bv1_013870_dsga, Bv1_013881z184, Bv1_013920_smwd, Bv1_013950_xudh, Bv1_013960_dxci, Bv1_014000_ssep, Bv1_014060_gwsx, Bv1_014080_awno, Bv1_014120_rurp, Bv1_014130_eyjx, Bv1_014170_yzgr, Bv1_014171z197, Bv1_014180_cegu, Bv1_014200_ohpd, Bv1_014220_jauq, Bv1_014230_quko, Bv1_014231z201, Bv1_014250_ezhk, Bv1_014300_araj, Bv1_014301z206, Bv1_014341z208, Bv1_014351z211, Bv1_014351z212,
Bv1_014370_ynwg, Bv1_014420_zjec, Bv1_014430_wzqm, Bv1_014450_rqru, Bv1_014480_kwch, Bv1_014501z218, Bv1_014550_ksfi, Bv1_014610_ygyy, Bv1_014620_pnwp, Bv1_014630_qaoe, Bv1_014650_mwwa, Bv1_014720_ctzw, Bv1_014780_qfyy, Bv1_014790_ymjh, Bv1_014870_ezru, Bv1_014880_uxiz, Bv1_014900_eqkz, Bv1_014920_skmi, Bv1_014930_tchf, Bv1_014940_gqhm, Bv1_014970_jqyp, Bv1_014981z221, Bv1_014990_cica, Bv1_015000_hyye, Bv1_015020_qzgy,
Bv1_015030_rkzu, Bv1_015080_kmst, Bv1_015141z222, Bv1_015150_ihwg, Bv1_015160_mddw, Bv1_015180_mquj, Bv1_015190_coeh, Bv1_015200_zfgz, Bv1_015250_semt, Bv1_015260_dojo, Bv1_015270_jcra, Bv1_015290_wpio, Bv1_015450_mgjn, Bv1_015460_gwcp, Bv1_015490_wamm, Bv1_015500_tupj, Bv1_015560_ncfe, Bv1_015610_eccd, Bv1_015620_kdsu, Bv1_015640_qfck, Bv1_015710_pnwg, Bv1_015760_qcqa, Bv1_015770_ojha, Bv1_015771z229, Bv1_015790_ndxy,
Bv1_015820_oeuc, Bv1_015860_hynr, Bv1_015880_comz, Bv1_015930_ddaa, Bv1_015950_zugk, Bv1_015960_iztr, Bv1_015970_khmk, Bv1_015990_uqjw, Bv1_016150_mcki, Bv1_016280_yykw, Bv1_016300_pffs, Bv1_016340_zfif, Bv1_016360_qygp, Bv1_016440_cupi, Bv1_016450_twtk, Bv1_016460_rokx, Bv1_016470_sodn, Bv1_016520_ixjp, Bv1_016530_twdo, Bv1_016560_fzed, Bv1_016670_moan, Bv1_016750_mron, Bv1_016780_fzxi, Bv1_016790_mfem, Bv1_016830_tywa,
Bv1_016840_zyjn, Bv1_016850_hrqe, Bv1_016880_umiz, Bv1_016910_stgy, Bv1_016990_ephs, Bv1_017100_ksmd, Bv1_017130_znzt, Bv1_017200_kzey, Bv1_017300_zyop, Bv1_017390_ogpc, Bv1_017450_osdd, Bv1_017460_ceje, Bv1_017490_peju, Bv1_017550_eitc, Bv1_017560_qwhr, Bv1_017590_udht, Bv1_017620_fumq, Bv1_017720_jmcm, Bv1_017910_wphf, Bv1_017960_kamx, Bv1_017980_akoz, Bv1_018050_zfef, Bv1_018120_cdad, Bv1_018150_pujq, Bv1_018160_zqor,
Bv1_018210_djqs, Bv1_018240_rwsk, Bv1_018370_yfrd, Bv1_018460_cjga, Bv1_018540_cxjs, Bv1_018550_rdjy, Bv1_018610_opya, Bv1_018630_fhdo, Bv1_018640_xwks, Bv1_018670_zzzf, Bv1_018680_idmy, Bv1_018690_xeqg, Bv1_018710_eozo, Bv1_018720_ckug, Bv1_018800_swdk, Bv1_018840_koym, Bv1_018850_cxrt, Bv1_018870_cgej, Bv1_018890_emiw, Bv1_018900_ikat, Bv1_018910_ndfx, Bv1_018940_sjgx, Bv1_018941z247, Bv1_018950_skch, Bv1_018960_ecjz,
Bv1_018980_znfo, Bv1_019080_owfa, Bv1_019120_yrhm, Bv1_019150_keap, Bv1_019201z248, Bv1_019210_hamc, Bv1_019220_mogs, Bv1_019230_qpkq, Bv1_019290_yksy, Bv1_019300_wekc, Bv1_019330_aagp, Bv1_019370_yhfy, Bv1_019380_gfqd, Bv1_019390_ieex, Bv1_019420_ihcz, Bv1_019560_yxcf, Bv1_019630_naua, Bv1_019690_gzfp, Bv1_019700_yzuj, Bv1_019720_npmu, Bv1_019820_xgpx, Bv1_019910_hiyy, Bv1_019980_wexc, Bv1_020040_taaj, Bv1_020050_ccea,
Bv1_020070_ajnf, Bv1_020100_axrz, Bv1_020190_eikz, Bv1_020200_esno, Bv1_020260_umqg, Bv1_020271z251, Bv1_020290_jpet, Bv1_020330_noer, Bv1_020350_jdhh, Bv1_020390_rmjk, Bv1_020470_exxy, Bv1_020500_axoc, Bv1_020641z257, Bv1_020650_aycs, Bv1_020651z258, Bv1_020690_xtxt, Bv1_020691z260, Bv1_020700_ftdk, Bv1_020790_fasd, Bv1_020820_hfrm, Bv1_020830_zjfn, Bv1_020871z266, Bv1_020880_eeet, Bv1_020920_htcx, Bv1_020950_rhpe,
Bv1_020980_okxs, Bv1_020990_cdhg, Bv1_020991z268, Bv1_021011z269, Bv1_021011z270, Bv1_021130_kmjg, Bv1_021230_jkur, Bv1_021231z273, Bv1_021260_hanj, Bv1_021270_jkax, Bv1_021290_wqti, Bv1_021330_sfoa, Bv1_021350_xamm, Bv1_021440_jixd, Bv1_021450_pxzj, Bv1_021460_jwdk, Bv1_021540_nmoe, Bv1_021550_qdim, Bv1_021600_huds, Bv1_021670_oyae, Bv1_021690_qnnq, Bv1_021691z285, Bv1_021750_dpmd, Bv1_021770_sdpm, Bv1_021801z290,
Bv1_021820_ccxs, Bv1_021821z294, Bv1_021841z297, Bv1_021850_tdax, Bv1_021880_jeoj, Bv1_021910_cuwx, Bv1_021970_yuak, Bv1_022010_satd, Bv1_022070_hgze, Bv1_022080_khyx, Bv1_022110_sttm, Bv1_022130_hnar, Bv1_022170_nqfi, Bv1_022180_idkw, Bv1_022260_unit, Bv1_022281z302, Bv1_022290_mzdq, Bv1_022300_sgyf, Bv1_022420_gwjx, Bv1_022450_ieyq, Bv1_022460_htmz, Bv1_022470_xcou, Bv1_022490_jori, Bv1_022500_hpmy, Bv1_022550_xujd,
Bv1_022610_fnkg, Bv1_022670_uijs, Bv1_022671z310, Bv1_022691z314, Bv1_022720_extk, Bv1_022721z315, Bv1_022750_mgnp, Bv1_022770_ycuu, Bv1_022780_kfqc, Bv1_022800_nczx, Bv1_022810_gdac, Bv1_022870_gpco, Bv1_022881z316, Bv1_022881z317, Bv1_022960_riei, Bv1_023000_smrx, Bv1_023030_udoe, Bv1_023040_pajc, Bv1_023210_chuj, Bv1_023240_rqsy, Bv1_023241z324, Bv1_023250_tmsm, Bv1_023270_kmfz, Bv1_023300_koth, Bv1_023310_kgmn,
Bv1_023321z325, Bv2_023410_qztw, Bv2_023430_rids, Bv2_023440_jgxq, Bv2_023470_huft, Bv2_023500_uksi, Bv2_023520_mkkf, Bv2_023550_tcqi, Bv2_023580_ooek, Bv2_023670_uwex, Bv2_023720_ezys, Bv2_023770_pndn, Bv2_023910_zwxx, Bv2_023960_jwgd, Bv2_023980_arif, Bv2_024050_zrcq, Bv2_024160_dxiq, Bv2_024200_azyd, Bv2_024230_jayh, Bv2_024240_apyt, Bv2_024340_joau, Bv2_024370_yhkc, Bv2_024430_fkgw, Bv2_024440_eetw, Bv2_024491z328,
Bv2_024530_papg, Bv2_024610_uixa, Bv2_024630_cjeg, Bv2_024750_cqqc, Bv2_024840_qwjx, Bv2_024960_gfof, Bv2_025010_tuoc, Bv2_025020_nret, Bv2_025030_okps, Bv2_025060_dmph, Bv2_025180_zzst, Bv2_025200_jiaj, Bv2_025300_tzou, Bv2_025340_nhno, Bv2_025420_axky, Bv2_025430_kpjx, Bv2_025440_rmxq, Bv2_025470_pxuu, Bv2_025500_udej, Bv2_025540_otig, Bv2_025550_yoay, Bv2_025590_xtkd, Bv2_025600_eucd, Bv2_025630_ghsd, Bv2_025720_zxhf,
Bv2_025730_mhdi, Bv2_025740_uusf, Bv2_025750_azsu, Bv2_025840_xono, Bv2_025900_wooo, Bv2_025910_kfop, Bv2_025930_ttus, Bv2_025950_tgnw, Bv2_025990_gnmo, Bv2_026010_gmmc, Bv2_026020_neqg, Bv2_026030_fasp, Bv2_026060_drjp, Bv2_026110_ddkr, Bv2_026160_ayrg, Bv2_026180_rqqd, Bv2_026190_fqzn, Bv2_026200_qhms, Bv2_026280_imws, Bv2_026290_woas, Bv2_026480_hpyw, Bv2_026540_exao, Bv2_026550_swxq, Bv2_026600_qqgg, Bv2_026670_qeqp,
Bv2_026700_krxz, Bv2_026810_hfxx, Bv2_026820_qkgn, Bv2_026860_cint, Bv2_026880_tzyr, Bv2_026890_hcyc, Bv2_026900_yyoi, Bv2_027000_wkex, Bv2_027010_qsha, Bv2_027030_ewrt, Bv2_027060_ykxn, Bv2_027070_auzj, Bv2_027080_zdoy, Bv2_027120_npie, Bv2_027230_ayfk, Bv2_027430_gizd, Bv2_027440_nfqy, Bv2_027490_wadz, Bv2_027530_rmdf, Bv2_027540_nmrq, Bv2_027560_ngzm, Bv2_027570_tsdo, Bv2_027590_uyzx, Bv2_027610_wesy, Bv2_027620_uiri,
Bv2_027780_rcgr, Bv2_027820_pmtd, Bv2_027860_mpzo, Bv2_027920_gfoe, Bv2_028070_uprf, Bv2_028081z337, Bv2_028130_opte, Bv2_028150_cesx, Bv2_028240_okmj, Bv2_028250_cwry, Bv2_028260_nxuk, Bv2_028270_dkfz, Bv2_028320_mmxh, Bv2_028380_rsom, Bv2_028411z338, Bv2_028420_zpap, Bv2_028470_auqs, Bv2_028550_emga, Bv2_028630_mzsi, Bv2_028660_twpr, Bv2_028780_pgki, Bv2_028860_oejs, Bv2_028880_mpsx, Bv2_028940_eyks, Bv2_029020_ycua,
Bv2_029070_agiz, Bv2_029170_pxtq, Bv2_029210_mrro, Bv2_029220_pmwx, Bv2_029230_tpcj, Bv2_029280_onwo, Bv2_029320_qkas, Bv2_029330_kios, Bv2_029370_kqsm, Bv2_029380_yrne, Bv2_029410_myig, Bv2_029450_ytrw, Bv2_029460_xgxs, Bv2_029470_yanm, Bv2_029500_nmdf, Bv2_029650_uzic, Bv2_029670_gtkk, Bv2_029720_gcor, Bv2_029740_aeat, Bv2_029780_srrs, Bv2_029920_ptjc, Bv2_030001z344, Bv2_030050_fnzz, Bv2_030100_xyfu, Bv2_030210_fyzr,
Bv2_030260_fudp, Bv2_030280_earp, Bv2_030300_oodp, Bv2_030310_xfcj, Bv2_030330_wthm, Bv2_030410_grcc, Bv2_030440_cnya, Bv2_030580_yqaq, Bv2_030630_sdck, Bv2_030650_eufh, Bv2_030660_xein, Bv2_030690_pdfh, Bv2_030720_fwft, Bv2_030740_aoqi, Bv2_030781z350, Bv2_030811z352, Bv2_030860_xyhu, Bv2_030890_yemo, Bv2_030910_gkrn, Bv2_030950_iocg, Bv2_030960_kagn, Bv2_031010_kwnt, Bv2_031050_ksmi, Bv2_031060_ysxm, Bv2_031080_twkf,
Bv2_031090_zfid, Bv2_031150_jzxf, Bv2_031200_qerp, Bv2_031230_zmuu, Bv2_031260_nhju, Bv2_031290_ppdp, Bv2_031310_ynxs, Bv2_031330_woxa, Bv2_031400_fjdy, Bv2_031430_tsdz, Bv2_031440_cocm, Bv2_031470_kwsc, Bv2_031480_ngng, Bv2_031510_yfym, Bv2_031530_azhc, Bv2_031570_ceyo, Bv2_031590_kmar, Bv2_031640_opnf, Bv2_031650_ddui, Bv2_031670_fkri, Bv2_031720_eodn, Bv2_031740_mpzw, Bv2_031751z357, Bv2_031820_ftgj, Bv2_031840_zzro,
Bv2_031900_dtgk, Bv2_031910_drgy, Bv2_031930_exnn, Bv2_031970_koma, Bv2_032010_yngr, Bv2_032030_etga, Bv2_032050_jons, Bv2_032061z359, Bv2_032070_frcn, Bv2_032240_asns, Bv2_032300_cgdn, Bv2_032310_xjoh, Bv2_032340_wins, Bv2_032370_hhqn, Bv2_032400_tiuj, Bv2_032450_ifrc, Bv2_032460_itto, Bv2_032500_ztjx, Bv2_032540_hsqg, Bv2_032590_uxjc, Bv2_032620_eafq, Bv2_032650_wwti, Bv2_032660_kamp, Bv2_032680_imqz, Bv2_032710_tgxa,
Bv2_032720_qdmu, Bv2_032741z367, Bv2_032820_aziq, Bv2_032850_kfho, Bv2_032860_rqef, Bv2_032910_fdft, Bv2_032930_xgtp, Bv2_032970_xcsq, Bv2_033040_dtuy, Bv2_033070_srop, Bv2_033110_igzd, Bv2_033151z369, Bv2_033161z370, Bv2_033260_mfgp, Bv2_033300_uwzk, Bv2_033310_dpjf, Bv2_033340_mpqz, Bv2_033360_manu, Bv2_033380_nnpz, Bv2_033400_ghzx, Bv2_033510_wdgy, Bv2_033550_rgds, Bv2_033590_mnsp, Bv2_033620_pqrr, Bv2_033660_yinc,
Bv2_033690_oxgh, Bv2_033700_csii, Bv2_033750_mkyn, Bv2_033820_mryc, Bv2_033840_upfd, Bv2_033880_shut, Bv2_033890_fypc, Bv2_033900_crig, Bv2_033920_ymqp, Bv2_033930_crho, Bv2_033990_qtwy, Bv2_034030_stei, Bv2_034060_fdks, Bv2_034070_dedg, Bv2_034170_ygce, Bv2_034200_yuhq, Bv2_034260_smsw, Bv2_034270_pxin, Bv2_034310_wfkm, Bv2_034380_pgqw, Bv2_034390_guog, Bv2_034400_tonn, Bv2_034410_wcui, Bv2_034430_puci, Bv2_034440_iyck,
Bv2_034470_mznu, Bv2_034500_esgc, Bv2_034570_jzgp, Bv2_034580_eeiz, Bv2_034610_isod, Bv2_034620_cdff, Bv2_034680_zdpu, Bv2_034700_knks, Bv2_034710_htkr, Bv2_034740_sxun, Bv2_034770_fpfd, Bv2_034860_yzmj, Bv2_034870_yutc, Bv2_034890_kdsc, Bv2_034891z379, Bv2_034940_fkdk, Bv2_034970_kyhj, Bv2_035000_grct, Bv2_035070_uqts, Bv2_035120_znqm, Bv2_035190_sxfe, Bv2_035210_phpx, Bv2_035250_xtct, Bv2_035270_gqgw, Bv2_035330_sezc,
Bv2_035350_gdzn, Bv2_035360_xonn, Bv2_035410_toap, Bv2_035430_smuk, Bv2_035490_qfog, Bv2_035580_hyut, Bv2_035640_ssxq, Bv2_035670_ffno, Bv2_035680_qapk, Bv2_035710_aeze, Bv2_035750_rnkc, Bv2_035771z391, Bv2_035780_qzju, Bv2_035850_rqmn, Bv2_035870_qfwi, Bv2_035890_ooug, Bv2_035910_omyn, Bv2_035920_exzy, Bv2_035940_jnuu, Bv2_036000_waxk, Bv2_036020_nmug, Bv2_036050_fxno, Bv2_036080_gyfp, Bv2_036180_izat, Bv2_036210_gkhw,
Bv2_036251z399, Bv2_036320_iakj, Bv2_036330_gkdt, Bv2_036340_ccce, Bv2_036360_cdnd, Bv2_036370_puwu, Bv2_036380_eaxo, Bv2_036510_utyd, Bv2_036530_usau, Bv2_036580_wgxe, Bv2_036620_qory, Bv2_036680_rcae, Bv2_036720_qqpj, Bv2_036760_itnn, Bv2_036771z409, Bv2_036780_ywyi, Bv2_036791z410, Bv2_036861z415, Bv2_036861z416, Bv2_036970_oquz, Bv2_036990_paqu, Bv2_037000_dxau, Bv2_037030_kstc, Bv2_037070_iuww, Bv2_037080_ecai,
Bv2_037090_kkwp, Bv2_037100_yjco, Bv2_037160_cgss, Bv2_037180_ecra, Bv2_037210_iuuk, Bv2_037250_hqse, Bv2_037260_pgtf, Bv2_037280_mpnd, Bv2_037290_ysmy, Bv2_037390_jpps, Bv2_037420_cazh, Bv2_037421z434, Bv2_037440_ifnz, Bv2_037470_ridj, Bv2_037491z443, Bv2_037520_qopz, Bv2_037550_faxh, Bv2_037580_kgso, Bv2_037660_inmm, Bv2_037661z451, Bv2_037680_wwwf, Bv2_037690_feac, Bv2_037750_dxkc, Bv2_037770_ueke, Bv2_037791z455,
Bv2_037800_hixu, Bv2_037840_gint, Bv2_037860_oedg, Bv2_037871z457, Bv2_037890_dmzz, Bv2_037930_uzhr, Bv2_037931z463, Bv2_037960_nowd, Bv2_037970_frdn, Bv2_038001z464, Bv2_038001z465, Bv2_038010_xyjf, Bv2_038030_ryrn, Bv2_038040_xuej, Bv2_038140_gczg, Bv2_038150_acrs, Bv2_038160_iwcd, Bv2_038201z476, Bv2_038220_jsei, Bv2_038251z482, Bv2_038301z486, Bv2_038311z487, Bv2_038360_hmmc, Bv2_038371z490, Bv2_038400_cyyk,
Bv2_038430_ynft, Bv2_038470_xyyt, Bv2_038480_sdcs, Bv2_038500_deox, Bv2_038510_ariz, Bv2_038520_ngug, Bv2_038550_aqyg, Bv2_038551z492, Bv2_038630_zdog, Bv2_038640_hmzt, Bv2_038660_pzfa, Bv2_038730_uxgk, Bv2_038830_huqy, Bv2_038840_tsqa, Bv2_038850_ueid, Bv2_038880_uroe, Bv2_038881z494, Bv2_038950_esyp, Bv2_038971z498, Bv2_039020_udfp, Bv2_039070_pykh, Bv2_039130_tcwh, Bv2_039150_dmqz, Bv2_039200_zyfq, Bv2_039211z507,
Bv2_039240_gcgs, Bv2_039300_pwqq, Bv2_039320_roys, Bv2_039330_njww, Bv2_039361z512, Bv2_039380_qpct, Bv2_039400_pzzu, Bv2_039410_kezg, Bv2_039440_sqpj, Bv2_039450_snjz, Bv2_039560_rofc, Bv2_039590_osmp, Bv2_039600_zcjt, Bv2_039630_mana, Bv2_039640_mdfo, Bv2_039660_pewg, Bv2_039701z531, Bv2_039730_pzze, Bv2_039731z533, Bv2_039740_hqko, Bv2_039750_emzc, Bv2_039800_fhkx, Bv2_039811z538, Bv2_039851z541, Bv2_039880_ydhx,
Bv2_039900_rrko, Bv2_039940_yfyp, Bv2_040000_gqzi, Bv2_040030_yrwh, Bv2_040040_pgrz, Bv2_040060_kfhz, Bv2_040111z547, Bv2_040140_fhii, Bv2_040150_zfnx, Bv2_040210_pest, Bv2_040371z551, Bv2_040380_etih, Bv2_040430_xjmi, Bv2_040441z553, Bv2_040480_iizg, Bv2_040490_skyo, Bv2_040500_uums, Bv2_040640_hjzw, Bv2_040650_gupr, Bv2_040670_dwzn, Bv2_040750_pozt, Bv2_040760_iets, Bv2_040770_mxwz, Bv2_040810_uqwm, Bv2_040820_krfj,
Bv2_040871z562, Bv2_040900_fudj, Bv2_040910_gkpm, Bv2_040940_mjaj, Bv2_041050_fgye, Bv2_041051z566, Bv2_041110_anzc, Bv2_041120_ypid, Bv2_041130_zfah, Bv2_041140_sqzd, Bv2_041190_taqt, Bv2_041340_gshh, Bv2_041360_ykue, Bv2_041410_osdk, Bv2_041420_uzpa, Bv2_041500_qaqs, Bv2_041510_zika, Bv2_041530_aukf, Bv2_041540_ikex, Bv2_041580_msrd, Bv2_041610_oxhi, Bv2_041630_fcnp, Bv2_041640_akym, Bv2_041650_xtnr, Bv2_041671z575,
Bv2_041700_thoh, Bv2_041731z579, Bv2_041740_dnmd, Bv2_041790_ncxt, Bv2_041830_atex, Bv2_041870_xwki, Bv2_041880_eput, Bv2_041900_fyms, Bv2_041930_qfdi, Bv2_041970_uhog, Bv2_042030_afnf, Bv2_042040_opnx, Bv2_042050_hoes, Bv2_042080_jedk, Bv2_042270_ntxq, Bv2_042300_rngj, Bv2_042361z583, Bv2_042390_fhgn, Bv2_042410_cspw, Bv2_042420_qzgr, Bv2_042440_gmek, Bv2_042510_dwuo, Bv2_042540_wkwn, Bv2_042560_jxah, Bv2_042620_kfmx,
Bv2_042630_oheq, Bv2_042650_onci, Bv2_042660_cofq, Bv2_042690_gqfh, Bv2_042760_exzr, Bv2_042770_keka, Bv2_042840_gzfj, Bv2_042850_ghkr, Bv2_042880_ryrq, Bv2_042950_qcqd, Bv2_042990_hfsd, Bv2_043040_oiqp, Bv2_043100_ehwi, Bv2_043120_nnsx, Bv2_043160_hzud, Bv2_043200_faek, Bv2_043220_rzpp, Bv2_043290_fxsa, Bv2_043300_jcsk, Bv2_043370_spzs, Bv2_043400_msgr, Bv2_043470_mpia, Bv2_043510_sqnh, Bv2_043520_iauw, Bv2_043530_ahaj,
Bv2_043550_pccg, Bv2_043580_czco, Bv2_043610_fsxe, Bv2_043620_issn, Bv2_043630_iwjf, Bv2_043750_dfpy, Bv2_043760_nhgm, Bv2_043800_fipx, Bv2_043920_mudz, Bv2_043930_iiyk, Bv2_043940_gdty, Bv2_043970_zonf, Bv2_044100_adnu, Bv2_044220_nzon, Bv2_044270_phhg, Bv2_044280_awpc, Bv2_044350_iumd, Bv2_044400_emdq, Bv2_044401z598, Bv2_044401z599, Bv2_044401z600, Bv2_044430_pdkf, Bv2_044470_umgd, Bv2_044490_enjt, Bv2_044500_xwfr,
Bv2_044570_msij, Bv2_044600_drzk, Bv2_044610_uypz, Bv2_044620_easn, Bv2_044670_ufss, Bv2_044680_dzce, Bv2_044730_sqcf, Bv2_044760_hzge, Bv2_044800_pzsi, Bv2_044810_uynu, Bv2_044820_qpri, Bv2_044870_shfi, Bv2_044880_epqf, Bv2_044890_mzrg, Bv2_044900_jizk, Bv2_044910_phjw, Bv2_044990_wqan, Bv2_045020_rwza, Bv2_045070_woxi, Bv2_045130_nadu, Bv2_045290_kfnw, Bv2_045310_ztfc, Bv2_045320_yuix, Bv2_045340_wztg, Bv2_045350_thnd,
Bv2_045400_ddzh, Bv2_045440_wqir, Bv2_045480_fsfp, Bv2_045530_egci, Bv2_045570_squr, Bv2_045600_mwhi, Bv2_045610_giqn, Bv2_045640_ehzx, Bv2_045700_thdn, Bv2_045720_mysq, Bv2_045760_wmnk, Bv2_045840_qtyg, Bv2_045841z604, Bv2_045841z605, Bv2_045841z607, Bv2_045890_gefx, Bv2_045910_kejm, Bv2_045980_jgtu, Bv2_045990_dtgq, Bv2_046000_nrqg, Bv2_046090_mkhf, Bv2_046110_zzhu, Bv2_046130_pqko, Bv2_046140_kmmx, Bv2_046161z615,
Bv2_046190_dhgc, Bv2_046201z618, Bv2_046211z620, Bv2_046220_hsfe, Bv2_046271z625, Bv2_046320_tmaz, Bv2_046330_gtdq, Bv2_046350_woho, Bv2_046370_tfke, Bv2_046400_ffkq, Bv2_046471z632, Bv2_046481z635, Bv2_046490_hexx, Bv2_046500_jhug, Bv2_046520_rghs, Bv2_046560_sphj, Bv2_046570_sjfj, Bv2_046590_mgoo, Bv2_046670_fhwx, Bv2_046680_nqis, Bv2_046730_kiuc, Bv2_046840_epra, Bv2_046970_eomw, Bv2_047020_kqdt, Bv2_047021z654,
Bv2_047040_fjjf, Bv2_047050_skje, Bv2_047070_wpnf, Bv2_047100_qqdy, Bv2_047131z658, Bv2_047150_sxdf, Bv2_047160_rhjq, Bv2_047200_tnyk, Bv2_047201z661, Bv2_047221z662, Bv2_047300_hknn, Bv2_047310_jgyt, Bv2_047320_fqhz, Bv2_047360_scgp, Bv2_047390_ygze, Bv2_047430_cfsi, Bv2_047501z667, Bv2_047520_dfud, Bv2_047530_uxwj, Bv2_047560_piyr, Bv2_047580_ecsz, Bv2_047650_jrpi, Bv2_047721z673, Bv2_047730_wzdm, Bv2_047761z677,
Bv2_047780_tgqa, Bv2_047800_tqqq, Bv2_047810_smmy, Bv2_047821z678, Bv3_047950_agpg, Bv3_048060_nznk, Bv3_048080_hfrw, Bv3_048090_gdrw, Bv3_048100_ikgg, Bv3_048160_rozz, Bv3_048180_itmk, Bv3_048250_oqya, Bv3_048270_cjgk, Bv3_048280_whng, Bv3_048290_rgau, Bv3_048300_dzzg, Bv3_048310_gdqt, Bv3_048320_pcep, Bv3_048500_wjzc, Bv3_048530_akyq, Bv3_048630_gpch, Bv3_048660_ficd, Bv3_048720_gknf, Bv3_048740_xepe, Bv3_048820_czpy,
Bv3_048830_opii, Bv3_048840_gnkr, Bv3_048890_kccx, Bv3_048900_hjga, Bv3_048910_humr, Bv3_048920_aijh, Bv3_048940_eysn, Bv3_049030_urrg, Bv3_049110_qgnh, Bv3_049131z680, Bv3_049150_tudh, Bv3_049161z682, Bv3_049170_fzwg, Bv3_049430_uyyd, Bv3_049440_necq, Bv3_049490_nity, Bv3_049510_xdnw, Bv3_049560_wxhc, Bv3_049630_kwyd, Bv3_049690_gnef, Bv3_049700_ccmo, Bv3_049730_msxr, Bv3_049760_ptwn, Bv3_049830_nuup, Bv3_049920_yjza,
Bv3_050050_cuex, Bv3_050070_qrzy, Bv3_050090_fieu, Bv3_050190_rauf, Bv3_050250_agfa, Bv3_050420_ujur, Bv3_050510_wfxp, Bv3_050560_mkey, Bv3_050610_fnhq, Bv3_050630_qytm, Bv3_050650_wehj, Bv3_050710_jzzu, Bv3_050750_inhj, Bv3_050780_usim, Bv3_050840_cfum, Bv3_050880_qdzu, Bv3_050920_zicu, Bv3_050990_kqjn, Bv3_051050_qrsy, Bv3_051110_dzke, Bv3_051140_cqtz, Bv3_051150_csej, Bv3_051170_zqfa, Bv3_051180_ookz, Bv3_051210_euiy,
Bv3_051220_rycu, Bv3_051300_dgug, Bv3_051340_coum, Bv3_051370_hazx, Bv3_051390_sdqx, Bv3_051410_xogi, Bv3_051430_gffi, Bv3_051460_jamo, Bv3_051470_crff, Bv3_051500_eysh, Bv3_051560_kxif, Bv3_051620_fqmw, Bv3_051690_efgg, Bv3_051781z683, Bv3_051820_nxmx, Bv3_051880_otks, Bv3_051940_cfcm, Bv3_051950_hhqo, Bv3_051990_shdi, Bv3_052050_gemd, Bv3_052080_cote, Bv3_052130_qfzi, Bv3_052150_jgcd, Bv3_052300_hjpe, Bv3_052320_wmpi,
Bv3_052380_jmtt, Bv3_052390_txye, Bv3_052410_qoxq, Bv3_052420_adse, Bv3_052460_ahhw, Bv3_052470_rpax, Bv3_052560_eytp, Bv3_052570_chkw, Bv3_052640_ymhm, Bv3_052650_mykk, Bv3_052680_rsmn, Bv3_052760_dzzf, Bv3_052790_xtre, Bv3_052820_fzra, Bv3_052840_eaiz, Bv3_052870_qtjx, Bv3_052900_oyqa, Bv3_052910_ozog, Bv3_052930_ukic, Bv3_052980_yewh, Bv3_053160_pnte, Bv3_053200_drje, Bv3_053210_uafg, Bv3_053220_cxup, Bv3_053240_ipki,
Bv3_053290_oojs, Bv3_053320_ikwd, Bv3_053340_yinn, Bv3_053350_qhgs, Bv3_053410_kaho, Bv3_053470_jhre, Bv3_053480_grhu, Bv3_053520_tywj, Bv3_053530_ocrf, Bv3_053600_xxna, Bv3_053780_okci, Bv3_053830_xwqx, Bv3_053860_kdad, Bv3_053960_gwqm, Bv3_054020_fnhn, Bv3_054120_uekn, Bv3_054180_pcrr, Bv3_054220_xweg, Bv3_054240_rhtj, Bv3_054270_rggk, Bv3_054290_thsy, Bv3_054400_kdct, Bv3_054410_mrma, Bv3_054430_ykdf, Bv3_054450_ncdx,
Bv3_054480_kerh, Bv3_054510_pnjh, Bv3_054640_tnnz, Bv3_054650_cpgx, Bv3_054660_gkzm, Bv3_054691z696, Bv3_054710_wwpc, Bv3_054720_ardn, Bv3_054790_hmso, Bv3_054920_podx, Bv3_054940_jtwf, Bv3_054950_isgr, Bv3_055020_ussm, Bv3_055030_aywq, Bv3_055090_xdwj, Bv3_055100_fxjn, Bv3_055130_kmjt, Bv3_055200_aokm, Bv3_055270_hcaq, Bv3_055290_mgmr, Bv3_055300_jwoy, Bv3_055381z702, Bv3_055400_swir, Bv3_055420_xhdf, Bv3_055440_cwjs,
Bv3_055470_ewto, Bv3_055490_mxet, Bv3_055510_ymcr, Bv3_055550_hzeg, Bv3_055590_wkkm, Bv3_055600_remr, Bv3_055620_ssyo, Bv3_055650_imfc, Bv3_055700_kaxt, Bv3_055710_cyxu, Bv3_055740_ueqe, Bv3_055770_nfaf, Bv3_055800_agma, Bv3_055880_fewo, Bv3_055890_dxrz, Bv3_055980_dpoi, Bv3_055990_iqax, Bv3_056020_uozo, Bv3_056050_fyzs, Bv3_056080_iafj, Bv3_056100_xhcu, Bv3_056131z708, Bv3_056150_kfin, Bv3_056160_ades, Bv3_056170_zstr,
Bv3_056180_nenr, Bv3_056220_tirq, Bv3_056270_wimf, Bv3_056280_ezki, Bv3_056311z710, Bv3_056320_wfdf, Bv3_056420_qxch, Bv3_056470_akqt, Bv3_056490_hthk, Bv3_056520_mqpy, Bv3_056530_zcdc, Bv3_056560_payn, Bv3_056620_aehg, Bv3_056641z717, Bv3_056660_zdfx, Bv3_056661z719, Bv3_056680_eiwp, Bv3_056740_sqkd, Bv3_056750_gpsu, Bv3_056760_xowu, Bv3_056770_wmxr, Bv3_056780_teus, Bv3_056801z722, Bv3_056840_qxnp, Bv3_056910_oacn,
Bv3_056980_gxhw, Bv3_057020_mahi, Bv3_057050_qgaj, Bv3_057090_jpgy, Bv3_057150_zsqe, Bv3_057160_mcgo, Bv3_057200_upxh, Bv3_057220_eraa, Bv3_057230_ewfj, Bv3_057250_kujq, Bv3_057300_kuup, Bv3_057360_wpny, Bv3_057480_wkut, Bv3_057520_qpuq, Bv3_057540_nans, Bv3_057580_apog, Bv3_057681z732, Bv3_057720_oeko, Bv3_057750_kgww, Bv3_057760_cjio, Bv3_057770_rsat, Bv3_057780_xsus, Bv3_057790_gimr, Bv3_057810_jijh, Bv3_057850_zyxh,
Bv3_057851z735, Bv3_057860_ggxm, Bv3_057880_njpr, Bv3_057890_mtrx, Bv3_057950_wahj, Bv3_058011z739, Bv3_058081z744, Bv3_058090_zwap, Bv3_058170_yhaq, Bv3_058180_kpyx, Bv3_058191z746, Bv3_058210_feuz, Bv3_058240_tuaj, Bv3_058260_fjof, Bv3_058270_ohwm, Bv3_058370_owae, Bv3_058390_kpaa, Bv3_058430_dusj, Bv3_058451z748, Bv3_058460_ccxn, Bv3_058480_taej, Bv3_058510_ugws, Bv3_058540_tqak, Bv3_058570_mnne, Bv3_058590_tmnh,
Bv3_058600_qqfk, Bv3_058620_mscf, Bv3_058650_sdpy, Bv3_058700_wuzj, Bv3_058750_ozwf, Bv3_058820_ydif, Bv3_058890_inpc, Bv3_058910_owjn, Bv3_058920_udry, Bv3_058930_ooaq, Bv3_058931z750, Bv3_058990_amoc, Bv3_059010_nods, Bv3_059020_fpqp, Bv3_059030_cywe, Bv3_059060_hjgm, Bv3_059080_rqkt, Bv3_059120_jmxz, Bv3_059140_irjo, Bv3_059150_zokm, Bv3_059160_ongp, Bv3_059200_pzry, Bv3_059260_jpdh, Bv3_059300_skcy, Bv3_059310_hwrn,
Bv3_059470_mrwg, Bv3_059480_uiad, Bv3_059520_dymr, Bv3_059530_spsy, Bv3_059550_updr, Bv3_059560_gjfy, Bv3_059571z759, Bv3_059580_tthy, Bv3_059590_eynm, Bv3_059600_kpjw, Bv3_059610_xefd, Bv3_059611z761, Bv3_059620_npjf, Bv3_059631z762, Bv3_059640_qduu, Bv3_059680_euso, Bv3_059690_gaup, Bv3_059800_rjhi, Bv3_059810_eges, Bv3_059820_anjj, Bv3_059840_noxq, Bv3_059850_pcwt, Bv3_059860_rtyu, Bv3_059880_zssy, Bv3_059920_wfuy,
Bv3_059930_rpsg, Bv3_059970_oecd, Bv3_060010_amdq, Bv3_060020_yuyg, Bv3_060041z770, Bv3_060071z771, Bv3_060100_tomf, Bv3_060110_ygix, Bv3_060121z774, Bv3_060200_ezrp, Bv3_060280_umsq, Bv3_060310_cykg, Bv3_060420_oena, Bv3_060430_mxfe, Bv3_060480_yxxg, Bv3_060500_hicu, Bv3_060570_mhjs, Bv3_060580_smcc, Bv3_060630_hyww, Bv3_060640_xyzc, Bv3_060650_iwdw, Bv3_060830_mrqd, Bv3_060840_gszt, Bv3_060860_tjfu, Bv3_060870_emya,
Bv3_060880_rceh, Bv3_060890_ijsr, Bv3_060900_tcwq, Bv3_060930_onfe, Bv3_060950_utta, Bv3_060970_xcos, Bv3_061050_kqqj, Bv3_061070_iteo, Bv3_061090_kagi, Bv3_061140_ohnd, Bv3_061150_mgpz, Bv3_061160_amou, Bv3_061310_pcyo, Bv3_061320_gftj, Bv3_061370_gugk, Bv3_061441z789, Bv3_061470_duuy, Bv3_061490_ruin, Bv3_061500_xdsj, Bv3_061510_ppry, Bv3_061530_mkut, Bv3_061570_mqjt, Bv3_061580_fxmt, Bv3_061590_skks, Bv3_061611z790,
Bv3_061630_xsuc, Bv3_061710_eiwy, Bv3_061720_jhqu, Bv3_061730_usyf, Bv3_061790_myrw, Bv3_061880_tcom, Bv3_061960_nssa, Bv3_061980_rdca, Bv3_061990_gkkz, Bv3_062060_kkyc, Bv3_062100_fzsq, Bv3_062170_fuhi, Bv3_062190_ufco, Bv3_062240_yeiw, Bv3_062250_pehe, Bv3_062260_kmdf, Bv3_062270_hnpf, Bv3_062310_rhkr, Bv3_062400_tijf, Bv3_062440_ktth, Bv3_062530_zmtj, Bv3_062590_rysw, Bv3_062610_orgw, Bv3_062650_hkyk, Bv3_062690_frhf,
Bv3_062720_qiym, Bv3_062750_uhju, Bv3_062820_ctek, Bv3_062830_mhkt, Bv3_062850_sscp, Bv3_062860_fsgp, Bv3_062871z804, Bv3_062920_ppmy, Bv3_062930_cdpp, Bv3_062940_apef, Bv3_062960_chhy, Bv3_062970_usen, Bv3_063020_skzo, Bv3_063040_udaq, Bv3_063090_cnrg, Bv3_063100_srwc, Bv3_063101z806, Bv3_063140_rdum, Bv3_063250_wech, Bv3_063270_down, Bv3_063340_diwo, Bv3_063350_hhcj, Bv3_063360_optt, Bv3_063400_kjje, Bv3_063450_oigm
